Pentose phosphate pathway in Penicillium chrysogenum
Subsystem of Penicillium chrysogenum genome-scale model (ModelSEED/ModelSEEDDatabase), a genome-scale metabolic model of Penicillium chrysogenum. It holds 19 reactions.

- alpha-D-glucose 6-phosphate + NADP(+) -> 6-O-phosphono-D-glucono-1,5-lactone + NADPH in the cytosol. glucose-6-phosphate 1-dehydrogenase (EC 1.1.1.49), no gene assigned.
- 6-O-phosphono-D-glucono-1,5-lactone + H2O -> 6-phospho-D-gluconate in the cytosol. 6-phospho-D-glucono-1,5-lactone lactonohydrolase (EC 3.1.1.31), no gene assigned.
- 6-phospho-D-gluconate + NADP(+) -> CO2 + D-ribulose 5-phosphate + NADPH in the cytosol. 6-phospho-D-gluconate:NADP+ 2-oxidoreductase (decarboxylating) (EC 1.1.1.44), no gene assigned.
- D-ribulose 5-phosphate <-> D-xylulose 5-phosphate in the cytosol. D-ribulose-5-phosphate 3-epimerase (EC 5.1.3.1), no gene assigned.
- D-ribose 5-phosphate + D-xylulose 5-phosphate <-> D-glyceraldehyde 3-phosphate + sedoheptulose 7-phosphate in the cytosol. sedoheptulose-7-phosphate:D-glyceraldehyde-3-phosphate glycolaldehyde transferase (EC 2.2.1.1), no gene assigned.
- beta-D-fructofuranose 6-phosphate + D-erythrose 4-phosphate <-> D-glyceraldehyde 3-phosphate + sedoheptulose 7-phosphate in the cytosol. sedoheptulose-7-phosphate:D-glyceraldehyde-3-phosphate glyceronetransferase (EC 2.2.1.2), no gene assigned.
- D-erythrose 4-phosphate + D-xylulose 5-phosphate <-> beta-D-fructofuranose 6-phosphate + D-glyceraldehyde 3-phosphate in the cytosol. transketolase (EC 2.2.1.1), no gene assigned.
- beta-D-fructofuranose 6-phosphate + phosphate -> acetyl phosphate + D-erythrose 4-phosphate + H2O in the cytosol. D-fructose-6-phosphate D-erythrose-4-phosphate-lyase (adding phosphate; acetyl-phosphate-forming) (EC 4.1.2.22), no gene assigned.
- 2-deoxy-D-ribose 5-phosphate <-> acetaldehyde + D-glyceraldehyde 3-phosphate in the cytosol. 2-deoxy-D-ribose-5-phosphate acetaldehyde-lyase (D-glyceraldehyde-3-phosphate-forming) (EC 4.1.2.4), no gene assigned.
- D-xylulose 5-phosphate + phosphate -> acetyl phosphate + D-glyceraldehyde 3-phosphate + H2O in the cytosol. D-xylulose 5-phosphate D-glyceraldehyde-3-phosphate-lyase (adding phosphate; acetyl-phosphate-forming) (EC 4.1.2.9), no gene assigned.
- D-ribulose 5-phosphate <-> D-ribose 5-phosphate in the cytosol. D-ribose-5-phosphate aldose-ketose-isomerase (EC 5.3.1.6), no gene assigned.
- D-ribose 1-phosphate <-> D-ribose 5-phosphate in the cytosol. phosphoglucomutase (EC 5.4.2.2), no gene assigned.
- 6-phospho-D-gluconate + H2O -> D-gluconate + phosphate in the cytosol. acid phosphatase (aphA) (EC 3.1.3.2), no gene assigned.
- ATP + D-gluconate -> 6-phospho-D-gluconate + ADP in the cytosol. ATP:D-gluconate 6-phosphotransferase (EC 2.7.1.12), no gene assigned.
- ATP + D-ribose -> ADP + D-ribose 5-phosphate in the cytosol. ATP:D-ribose 5-phosphotransferase (EC 2.7.1.15), no gene assigned.
- D-glucono-1,5-lactone + H2O2 <-> beta-D-glucose + O2 in the cytosol. beta-D-glucose:oxygen 1-oxidoreductase (EC 1.1.3.4), no gene assigned.
- D-glucono-1,5-lactone + H2O2 <-> beta-D-glucose + O2 in the extracellular. beta-D-glucose:oxygen 1-oxidoreductase (EC 1.1.3.4), no gene assigned.
- D-glucono-1,5-lactone + H2O -> D-gluconate in the extracellular. D-glucono-1,5-lactone lactonohydrolase (EC 3.1.1.17), no gene assigned.
- D-glucono-1,5-lactone + H2O -> D-gluconate in the cytosol. spontaneous conversion, no gene assigned.